D-Amino acid metabolism - Nicotiana sylvestris (wood tobacco)
KEGG pathway nsy00470
Organism: Nicotiana sylvestris (wood tobacco) (Eukaryotes > Plants > Eudicots > Nightshade family)
The steps and any description are KEGG's general ones. This genome's genes are matched to them by orthology.
Class: Metabolism > Metabolism of other amino acids

Reactions
  L-Serine <=> D-Serine (R00589, EC 5.1.1.18). Catalysed by serine racemase: 104228266.
  D-Cysteine => Pyruvate. D-Cysteine + H2O <=> Hydrogen sulfide + Ammonia + Pyruvate (R01874, EC 4.4.1.15). Catalysed by D-cysteine desulfhydrase: 104213612, 104227026.
  LL-2,6-Diaminoheptanedioate <=> meso-2,6-Diaminoheptanedioate (R02735, EC 5.1.1.7). Catalysed by diaminopimelate epimerase: 104224558, 104241385.
  meso-2,6-Diaminoheptanedioate => L-Lysine. meso-2,6-Diaminoheptanedioate <=> L-Lysine + CO2 (R00451, EC 4.1.1.20). Catalysed by diaminopimelate decarboxylase: 104226168.
